Organism: Selaginella moellendorffii
Source: MapMan bin assignment (PLAZA 5.0)

Genes assigned to this bin (2):
- SMO115G0074
- SMO348G0097

MapMan bin: Protein homeostasis > ubiquitin-proteasome system > ubiquitin-fold protein deconjugation > ubiquitin deconjugation > OTU deubiquitinase activities > deubiquitinase (OTU3-4)
Identifier: 19.2.3.1.2.3
Parent bin: Protein homeostasis > ubiquitin-proteasome system > ubiquitin-fold protein deconjugation > ubiquitin deconjugation > OTU deubiquitinase activities
